Cell wall organisation > sporopollenin > biosynthesis > hydroxyalkyl alpha-pyrone synthase
Lonicera japonica, MapMan bin assignment (PLAZA 5.0)

Identifier: 21.8.1.5
Parent bin: Cell wall organisation > sporopollenin > biosynthesis

Genes assigned to this bin (1):
- Lj9A561T45
